Organism: Paracoccidioides brasiliensis. Proteins placed by automatic annotation (unreviewed entries).

Sub-pathway: lanosterol from farnesyl diphosphate
Step 1 of 3: squalene synthase (EC 2.5.1.21). Genes: PADG_08600 (C1GMV6)
  2 (2E,6E)-farnesyl diphosphate + NADPH + H(+) = squalene + 2 diphosphate + NADP(+) [RHEA:32295]
  2 (2E,6E)-farnesyl diphosphate + NADH + H(+) = squalene + 2 diphosphate + NAD(+) [RHEA:32299]
Step 2 of 3: squalene monooxygenase (EC 1.14.14.17). Genes: PADG_02704 (C1G699)
  squalene + reduced [NADPH--hemoprotein reductase] + O2 = (S)-2,3-epoxysqualene + oxidized [NADPH--hemoprotein reductase] + H2O + H(+) [RHEA:25282]

Pathway: lanosterol biosynthesis (terpene metabolism) in Paracoccidioides brasiliensis.
